EMBL GEMs Lactobacillus hordei DSM 19519: Folate Metabolism
Organism: Lactobacillus hordei DSM 19519
11 reactions and 5 genes.
The model file names no subsystems; reactions are grouped by the subsystem or pathway that their identifiers have in BiGG, VMH, KEGG or MetaCyc, so a group may be only a fragment of its pathway.

- NADPH + Folate → 7,8-Dihydrofolate + NADP+ in the cytosol. Folate reductase (EC 1.5.1.3), no gene assigned.
- ATP + Formate + 5,6,7,8-Tetrahydrofolate → 10-Formyltetrahydrofolate + ADP + Phosphate in the cytosol. Formate-tetrahydrofolate ligase (EC 6.3.4.3), encoded by G6O70_RS09245.
- H2O + 5,10-Methenyltetrahydrofolate ⇌ 10-Formyltetrahydrofolate + H+ in the cytosol. Methenyltetrahydrofolate cyclohydrolase (EC 3.5.4.9), encoded by folD or G6O70_RS09245.
- Glycolaldehyde + H2O + NAD+ → Glycolate + 2 H+ + NADH in the cytosol. Glycolaldehyde dehydrogenase (EC 1.2.1.21), no gene assigned.
- 5,10-Methylenetetrahydrofolate + NADP+ ⇌ 5,10-Methenyltetrahydrofolate + NADPH in the cytosol. Methylenetetrahydrofolate dehydrogenase (NADP) (EC 1.5.1.5), encoded by folD.
- H2O + 5,10-Methenyltetrahydrofolate → 5-Formyltetrahydrofolate + H+ in the cytosol. Tetrahydrofolate aminomethyltransferase (EC 2.1.2.10), encoded by glyA.
- 5-Formyltetrahydrofolate + H+ → H2O + 5,10-Methenyltetrahydrofolate in the cytosol. Aminomethyltransferase (EC 2.1.2.10), encoded by G6O70_RS09815.
- 5,10-Methylenetetrahydrofolate + NAD+ → 5,10-Methenyltetrahydrofolate + NADH in the cytosol. Methylenetetrahydrofolate dehydrogenase  NAD (EC 1.5.1.15), no gene assigned.
- 2 H+ + 5,10-Methylenetetrahydrofolate + NADH → 5-Methyltetrahydrofolate + NAD+ in the cytosol. 5,10-methylenetetrahydrofolate reductase (NADH) (EC 1.5.1.20), encoded by metF.
- H+ + 5,10-Methylenetetrahydrofolate + NADH → 5-Methyltetrahydrofolate + NAD+ in the cytosol. 5,10-methylenetetrahydrofolate reductase (NADH) (EC 1.5.1.20), encoded by metF.
- 2 H+ + 5,10-Methylenetetrahydrofolate + NADPH → 5-Methyltetrahydrofolate + NADP+ in the cytosol. 5 10 methylenetetrahydrofolatereductase  NADPH (EC 1.5.1.20), encoded by metF.

Genes: G6O70_RS09815, G6O70_RS09245, folD, metF, glyA